FMN biosynthesis in Bartonella koehlerae C-29

Class: Cofactor biosynthesis. Proteins placed by automatic annotation (unreviewed entries).

Sub-pathway: FMN from riboflavin (ATP route)
Step 1 of 1: riboflavin kinase (EC 2.7.1.26); FAD synthase (EC 2.7.7.2). Genes: O9A_01418 (A0A067WB88)
  riboflavin + ATP = FMN + ADP + H(+) [RHEA:14357]
  FMN + ATP + H(+) = FAD + diphosphate [RHEA:17237]
